# Lipopolysaccharide biosynthesis - Bacteroides cellulosilyticus
KEGG pathway bcel00540
Organism: Bacteroides cellulosilyticus (Prokaryotes > Bacteria > Bacteroidota > Bacteroides)
Projected from a reference pathway through KEGG orthologs, so not all of it need apply to this organism.
Class: Metabolism > Glycan biosynthesis and metabolism

[KDO2-lipid A biosynthesis, Raetz pathway, LpxL-LpxM type (module M00060, partly present)]
1) UDP-N-acetyl-alpha-D-glucosamine => UDP-3-O-(3-hydroxytetradecanoyl)-N-acetylglucosamine. (3R)-3-Hydroxytetradecanoyl-[acyl-carrier protein] + UDP-N-acetyl-alpha-D-glucosamine <=> Acyl-carrier protein + UDP-3-O-(3-hydroxytetradecanoyl)-N-acetylglucosamine (R04567, EC 2.3.1.129). Catalysed by UDP-N-acetylglucosamine acyltransferase: lpxA_2 (BcellWH2_04115).
2) UDP-3-O-(3-hydroxytetradecanoyl)-N-acetylglucosamine => UDP-3-O-(3-hydroxytetradecanoyl)-D-glucosamine. UDP-3-O-(3-hydroxytetradecanoyl)-N-acetylglucosamine + H2O <=> UDP-3-O-(3-hydroxytetradecanoyl)-D-glucosamine + Acetate (R04587, EC 3.5.1.108). Catalysed by UDP-3-O-[3-hydroxymyristoyl] N-acetylglucosamine deacetylase / 3-hydroxyacyl-[acyl-carrier-protein] dehydratase: lpxC (BcellWH2_04116).
3) UDP-3-O-(3-hydroxytetradecanoyl)-D-glucosamine => UDP-2,3-bis(3-hydroxytetradecanoyl)glucosamine. UDP-3-O-(3-hydroxytetradecanoyl)-D-glucosamine + (3R)-3-Hydroxytetradecanoyl-[acyl-carrier protein] <=> UDP-2,3-bis(3-hydroxytetradecanoyl)glucosamine + Acyl-carrier protein (R04550, EC 2.3.1.191). Catalysed by UDP-3-O-[3-hydroxymyristoyl] glucosamine N-acyltransferase: lpxD (BcellWH2_04117).
4) UDP-2,3-bis(3-hydroxytetradecanoyl)glucosamine => Lipid X. UDP-2,3-bis(3-hydroxytetradecanoyl)glucosamine + H2O <=> UMP + Lipid X (R04549, EC 3.6.1.54). Catalysed by UDP-2,3-diacylglucosamine hydrolase: lpxH (BcellWH2_02190).
5) UDP-2,3-bis(3-hydroxytetradecanoyl)glucosamine + Lipid X => Lipid A disaccharide. UDP-2,3-bis(3-hydroxytetradecanoyl)glucosamine + Lipid X <=> UDP + Lipid A disaccharide (R04606, EC 2.4.1.182). Catalysed by lipid-A-disaccharide synthase: lpxB (BcellWH2_03933).
6) Lipid A disaccharide => 2,3,2'3'-Tetrakis(3-hydroxytetradecanoyl)-D-glucosaminyl-1,6-beta-D-glucosamine 1,4'-bisphosphate. ATP + Lipid A disaccharide <=> ADP + 2,3,2'3'-Tetrakis(3-hydroxytetradecanoyl)-D-glucosaminyl-1,6-beta-D-glucosamine 1,4'-bisphosphate (R04657, EC 2.7.1.130). Catalysed by tetraacyldisaccharide 4'-kinase: lpxK (BcellWH2_01481).
7) 2,3,2'3'-Tetrakis(3-hydroxytetradecanoyl)-D-glucosaminyl-1,6-beta-D-glucosamine 1,4'-bisphosphate => 3-Deoxy-D-manno-octulosonyl-lipid IV(A). 2,3,2'3'-Tetrakis(3-hydroxytetradecanoyl)-D-glucosaminyl-1,6-beta-D-glucosamine 1,4'-bisphosphate + CMP-3-deoxy-D-manno-octulosonate <=> 3-Deoxy-D-manno-octulosonyl-lipid IV(A) + CMP (R04658, EC 2.4.99.12). Catalysed by 3-deoxy-D-manno-octulosonic-acid transferase: waaA (BcellWH2_03393).
8) 3-Deoxy-D-manno-octulosonyl-lipid IV(A) => KDO2-lipid IVA. 3-Deoxy-D-manno-octulosonyl-lipid IV(A) + CMP-3-deoxy-D-manno-octulosonate <=> KDO2-lipid IVA + CMP (R05074, EC 2.4.99.13). Catalysed by 3-deoxy-D-manno-octulosonic-acid transferase: waaA.
9) KDO2-lipid IVA => Lauroyl-KDO2-lipid IV(A). Dodecanoyl-[acyl-carrier protein] + KDO2-lipid IVA <=> Lauroyl-KDO2-lipid IV(A) + Acyl-carrier protein (R05146, EC 2.3.1.241). Catalysed by Kdo2-lipid IVA lauroyltransferase/acyltransferase: htrB (BcellWH2_01617).
10) Lauroyl-KDO2-lipid IV(A) => KDO2-lipid A. Reaction R05075. No gene is listed for this step.

[Further reactions]
Octadecanoyl-[acyl-carrier protein] + H. pylori KDO2-lipid IVA <=> Stearoyl-KDO2-lipid IVA + Acyl-carrier protein (R12193, EC 2.3.1.-). Catalysed by Kdo2-lipid IVA lauroyltransferase/acyltransferase: htrB.
3-Deoxy-D-manno-octulosonyl-lipid IV(A) + CMP-3-deoxy-D-manno-octulosonate <=> Di[3-deoxy-D-manno-octulosonyl]-lipid IV(A) + CMP (R06285, EC 2.4.99.13). Catalysed by 3-deoxy-D-manno-octulosonic-acid transferase: waaA.
